A KEGG organism pathway
Organism: Cellulomonas iranensis (Prokaryotes > Bacteria > Actinomycetota > Cellulomonas)
Derived from the reference map by orthology, which does not show that the pathway is active here.

## Genes
* secY (LFM56_04840): preprotein translocase subunit SecY [K03076]
* secE (LFM56_04635): preprotein translocase subunit SecE [K03073]
* secG (LFM56_08350): preprotein translocase subunit SecG [K03075]
* secD (LFM56_09255): protein translocase subunit SecD [K03072]
* secF (LFM56_09250): protein translocase subunit SecF [K03074]
* yajC (LFM56_09260): preprotein translocase subunit YajC [K03210]
* yidC (LFM56_00025): membrane protein insertase YidC [K03217]
* yidC (LFM56_05750): membrane protein insertase YidC [K03217]
* secA (LFM56_06455): preprotein translocase subunit SecA [K03070; EC 7.4.2.8]
* ffh (LFM56_10905): signal recognition particle protein [K03106; EC 3.6.5.4]
* LFM56_12990: hypothetical protein [K03106; EC 3.6.5.4]
* ffs (LFM56_02270): signal recognition particle sRNA small type [K01983]
* ftsY (LFM56_10925): signal recognition particle-docking protein FtsY [K03110]
* tatA (LFM56_08885): twin-arginine translocase TatA/TatE family subunit [K03116]
* LFM56_13345: Sec-independent protein translocase TatB [K03117]
* tatC (LFM56_08880): twin-arginine translocase subunit TatC [K03118]
* lepB (LFM56_10865): signal peptidase I [K03100; EC 3.4.21.89]
* lspA (LFM56_10295): signal peptidase II [K03101; EC 3.4.23.36]
* LFM56_03955: signal peptidase I [K13280; EC 3.4.21.89]
* LFM56_15065: signal peptidase I [K13280; EC 3.4.21.89]
* LFM56_15825: S26 family signal peptidase [K13280; EC 3.4.21.89]

The pathway described above: Protein export - Cellulomonas iranensis
KEGG pathway cira03060
Class: Genetic Information Processing > Folding, sorting and degradation

The protein export is the active transport of proteins from the cytoplasm to the exterior of the cell, or to the periplasmic compartment in Gram-negative bacteria. The sec dependent pathway is the general protein export system that transports newly synthesized proteins into or across the cell membrane. The translocation channel is formed from a conserved trimeric membrane protein complex, called the Sec61/SecY complex. The twin-arginine translocation (Tat) pathway is another protein transport system that transports folded proteins in bacteria, archaea, and chloroplasts. Many Tat systems comprise three functionally different membrane proteins, TatA, TatB, and TatC, but TatA and TatE seem to have overlapping functions, with TatA having by far the more important role.
